Organism: Dorcoceras hygrometricum. Proteins placed by automatic annotation (unreviewed entries).

Sub-pathway: UDP from UMP (UMPK route)
Step 1 of 1: UMP kinase (EC 2.7.4.22). Genes: F511_02357 (A0A2Z7C5E7)
  UMP + ATP = UDP + ADP [RHEA:24400]

Sub-pathway: CTP from UDP
Step 2 of 2: CTP synthase (glutamine hydrolyzing) (EC 6.3.4.2). Genes: F511_26429 (A0A2Z7CAU9), F511_07905 (A0A2Z7CI44)
  UTP + L-glutamine + ATP + H2O = CTP + L-glutamate + ADP + phosphate + 2 H(+) [RHEA:26426]

Not placed at a step:
Other members. Genes: F511_03256 (A0A2Z7B3L8), F511_40942 (A0A2Z7B5P4)

Pathway: CTP biosynthesis via de novo pathway (pyrimidine metabolism) in Dorcoceras hygrometricum.
